Lysine biosynthesis in Woeseia oceani XK5

Genome GCF_001677435.1 (Gammaproteobacteria); 10 of 12 orthologous groups present.

- MetL1, Aspartate kinase (COG0527; EC 2.7.2.4): BA177_RS02645 (WP_068618782.1, 489 aa), BA177_RS08835 (WP_197493399.1, 826 aa), BA177_RS09725 (WP_197492973.1, 878 aa)
- Asd, Aspartate-semialdehyde dehydrogenase (COG0136; EC 1.2.1.11): BA177_RS06440 (WP_068614384.1, 340 aa)
- DapA, 4-hydroxy-tetrahydrodipicolinate synthase (COG0329; EC 4.3.3.7): BA177_RS00440 (WP_068611737.1, 308 aa), BA177_RS02680 (WP_068612523.1, 310 aa), BA177_RS03895 (WP_068613090.1, 296 aa), BA177_RS03935 (WP_197493318.1, 310 aa), BA177_RS04355 (WP_197493328.1, 302 aa), BA177_RS10515 (WP_068616053.1, 296 aa), BA177_RS11550 (WP_197492998.1, 302 aa)
- DapB, 4-hydroxy-tetrahydrodipicolinate reductase (COG0289; EC 1.17.1.8): BA177_RS10185 (WP_156762779.1, 261 aa)
- DapD, Tetrahydrodipicolinate N-succinyltransferase (COG2171; EC 2.3.1.117): BA177_RS07540 (WP_068614964.1, 276 aa)
- AbgB, N-acetyldiaminopimelate deacetylase (COG1473; EC 3.5.1.47): BA177_RS08710 (WP_068615461.1, 434 aa), BA177_RS13420 (WP_082990320.1, 559 aa), BA177_RS13690 (WP_197493052.1, 477 aa), BA177_RS15830 (WP_068617788.1, 377 aa)
- DapF, Diaminopimelate epimerase (COG0253; EC 5.1.1.7): BA177_RS15825 (WP_068617786.1, 279 aa)
- LysA, Diaminopimelate decarboxylase (COG0019; EC 4.1.1.20): BA177_RS09725 (WP_197492973.1, 878 aa), BA177_RS15965 (WP_068617838.1, 388 aa)
- ARO8, 2-aminoadipate aminotransferase (COG1167; EC 2.6.1.39): BA177_RS02220 (WP_197493283.1, 487 aa), BA177_RS08320 (WP_068615330.1, 608 aa), BA177_RS08640 (WP_068615435.1, 484 aa), BA177_RS17425 (WP_068618346.1, 413 aa)
- LysX, LysW-2-aminoadipate ligase (COG0189; EC 6.3.2.43): BA177_RS03240 (WP_068612775.1, 315 aa), BA177_RS04675 (WP_068618907.1, 413 aa), BA177_RS11635 (WP_068616398.1, 301 aa), BA177_RS13085 (WP_068616899.1, 298 aa)
Not found in this genome: Lys2b (COG3320), Saccharopine reductase (COG1748)
